Protein homeostasis > proteolysis > metallopeptidase activities > FtsH endopeptidase activities > FtsH plastidial protease complexes
Erigeron canadensis, MapMan bin assignment (PLAZA 5.0)

Identifier: 19.4.5.8.2
Parent bin: Protein homeostasis > proteolysis > metallopeptidase activities > FtsH endopeptidase activities
Child terms with annotated genes: Protein homeostasis > proteolysis > metallopeptidase activities > FtsH endopeptidase activities > FtsH plastidial protease complexes > component FtsH1/2/5/6/8 (3); Protein homeostasis > proteolysis > metallopeptidase activities > FtsH endopeptidase activities > FtsH plastidial protease complexes > component FtsH7/9 (1)

Protein homeostasis > proteolysis > metallopeptidase activities > FtsH endopeptidase activities > FtsH plastidial protease complexes > component FtsH1/2/5/6/8 (3):
ECA233G5492, ECA238G0039, ECA238G3618

Protein homeostasis > proteolysis > metallopeptidase activities > FtsH endopeptidase activities > FtsH plastidial protease complexes > component FtsH7/9 (1):
- ECA236G3476
